Organism: Secundilactobacillus silagei JCM 19001. Proteins placed by automatic annotation (unreviewed entries).

Member: UTP--glucose-1-phosphate uridylyltransferase (EC 2.7.7.9). Genes: galU (IWT126_00338, A0A1Z5H441)
  alpha-D-glucose 1-phosphate + UTP + H(+) = UDP-alpha-D-glucose + diphosphate [RHEA:19889]

Pathway: nucleotide-sugar metabolism (carbohydrate metabolism) in Secundilactobacillus silagei JCM 19001.
